Organism: Ruminiclostridium cellulolyticum H10, genome GCF_000022065.1 (Clostridia); 1 of 2 orthologous groups of one pathway present.

- AdhE, Succinate-semialdehyde dehydrogenase (COG1012; EC 1.2.1.16): CCEL_RS16040 (WP_015926546.1, 867 aa)
Not found in this genome: PutA (COG0506)

Pathway or system: Proline degradation.
